A KEGG organism pathway
Organism: Sulfurospirillum diekertiae SL2-1 (Prokaryotes > Bacteria > Campylobacterota > Sulfurospirillum)
The steps and any description are KEGG's general ones. This genome's genes are matched to them by orthology.

## Reaction sequence 1 (genes listed for only part of it)
(1) D-Glyceraldehyde 3-phosphate + Pyruvate <=> 1-Deoxy-D-xylulose 5-phosphate. Pyruvate + D-Glyceraldehyde 3-phosphate <=> 1-Deoxy-D-xylulose 5-phosphate + CO2 (R05636, EC 2.2.1.7). Catalysed by 1-deoxy-D-xylulose-5-phosphate synthase: Sdiek1_0251.
(2) 1-Deoxy-D-xylulose 5-phosphate => 2-C-Methyl-D-erythritol 4-phosphate. 2-C-Methyl-D-erythritol 4-phosphate + NADP+ <=> 1-Deoxy-D-xylulose 5-phosphate + NADPH + H+ (R05688, EC 1.1.1.267). Catalysed by 1-deoxy-D-xylulose-5-phosphate reductoisomerase: Sdiek1_2933.
(3) 2-C-Methyl-D-erythritol 4-phosphate => 4-(Cytidine 5'-diphospho)-2-C-methyl-D-erythritol. 2-C-Methyl-D-erythritol 4-phosphate + CTP <=> 4-(Cytidine 5'-diphospho)-2-C-methyl-D-erythritol + Diphosphate (R05633, EC 2.7.7.60). Catalysed by 2-C-methyl-D-erythritol 4-phosphate cytidylyltransferase / 2-C-methyl-D-erythritol 2,4-cyclodiphosphate synthase: Sdiek1_2211.
(4) 4-(Cytidine 5'-diphospho)-2-C-methyl-D-erythritol => 2-Phospho-4-(cytidine 5'-diphospho)-2-C-methyl-D-erythritol. 4-(Cytidine 5'-diphospho)-2-C-methyl-D-erythritol + ATP <=> 2-Phospho-4-(cytidine 5'-diphospho)-2-C-methyl-D-erythritol + ADP (R05634, EC 2.7.1.148). Catalysed by 4-diphosphocytidyl-2-C-methyl-D-erythritol kinase: Sdiek1_2096.
(5) 2-Phospho-4-(cytidine 5'-diphospho)-2-C-methyl-D-erythritol => 2-C-Methyl-D-erythritol 2,4-cyclodiphosphate. 2-Phospho-4-(cytidine 5'-diphospho)-2-C-methyl-D-erythritol <=> 2-C-Methyl-D-erythritol 2,4-cyclodiphosphate + CMP (R05637, EC 4.6.1.12). Catalysed by 2-C-methyl-D-erythritol 4-phosphate cytidylyltransferase / 2-C-methyl-D-erythritol 2,4-cyclodiphosphate synthase: Sdiek1_2211.
(6) 2-C-Methyl-D-erythritol 2,4-cyclodiphosphate => 1-Hydroxy-2-methyl-2-butenyl 4-diphosphate. 2-C-Methyl-D-erythritol 2,4-cyclodiphosphate + 2 Reduced ferredoxin <=> 1-Hydroxy-2-methyl-2-butenyl 4-diphosphate + H2O + 2 Oxidized ferredoxin (R08689, EC 1.17.7.1). Catalysed by (E)-4-hydroxy-3-methylbut-2-enyl-diphosphate synthase: Sdiek1_2060. Alternatively: 1-Hydroxy-2-methyl-2-butenyl 4-diphosphate + H2O + Oxidized flavodoxin <=> 2-C-Methyl-D-erythritol 2,4-cyclodiphosphate + Reduced flavodoxin (R10859, EC 1.17.7.3). Catalysed by (E)-4-hydroxy-3-methylbut-2-enyl-diphosphate synthase: Sdiek1_2060.
(7) 1-Hydroxy-2-methyl-2-butenyl 4-diphosphate => Isopentenyl diphosphate. 1-Hydroxy-2-methyl-2-butenyl 4-diphosphate + 2 Reduced ferredoxin + 2 H+ <=> Isopentenyl diphosphate + 2 Oxidized ferredoxin + H2O (R05884, EC 1.17.7.4). Catalysed by 4-hydroxy-3-methylbut-2-en-1-yl diphosphate reductase: Sdiek1_0733.
(8) Isopentenyl diphosphate <=> Dimethylallyl diphosphate. Reaction R01123. No gene is listed for this step.

## Reaction sequence 2 (genes listed for only part of it)
(1) Dimethylallyl diphosphate + Isopentenyl diphosphate => Geranyl diphosphate. Dimethylallyl diphosphate + Isopentenyl diphosphate <=> Diphosphate + Geranyl diphosphate (R01658, EC 2.5.1.1). Catalysed by farnesyl diphosphate synthase: Sdiek1_2495.
(2) Geranyl diphosphate + Isopentenyl diphosphate => trans,trans-Farnesyl diphosphate. Geranyl diphosphate + Isopentenyl diphosphate <=> Diphosphate + trans,trans-Farnesyl diphosphate (R02003, EC 2.5.1.10). Catalysed by farnesyl diphosphate synthase: Sdiek1_2495.
(3) trans,trans-Farnesyl diphosphate + Isopentenyl diphosphate => Geranylgeranyl diphosphate. Reaction R02061. No gene is listed for this step.

## Further reactions
trans-Anhydromevalonate 5-phosphate => Isopentenyl phosphate. trans-Anhydromevalonate 5-phosphate <=> Isopentenyl phosphate + CO2 (R12895, EC 4.1.1.126). Catalysed by flavin prenyltransferase: Sdiek1_1713.
1-Hydroxy-2-methyl-2-butenyl 4-diphosphate => Dimethylallyl diphosphate. Dimethylallyl diphosphate + 2 Oxidized ferredoxin + H2O <=> 1-Hydroxy-2-methyl-2-butenyl 4-diphosphate + 2 Reduced ferredoxin + 2 H+ (R08210, EC 1.17.7.4). Catalysed by 4-hydroxy-3-methylbut-2-en-1-yl diphosphate reductase: Sdiek1_0733.
trans,trans-Farnesyl diphosphate => di-trans,poly-cis-Undecaprenyl diphosphate. trans,trans-Farnesyl diphosphate + 8 Isopentenyl diphosphate <=> di-trans,poly-cis-Undecaprenyl diphosphate + 8 Diphosphate (R06447, EC 2.5.1.31). Catalysed by undecaprenyl diphosphate synthase: Sdiek1_0554.
trans,trans-Farnesyl diphosphate => all-trans-Octaprenyl diphosphate. trans,trans-Farnesyl diphosphate + 5 Isopentenyl diphosphate <=> all-trans-Octaprenyl diphosphate + 5 Diphosphate (R09248, EC 2.5.1.90). Catalysed by octaprenyl-diphosphate synthase: Sdiek1_1771.

## Compounds on the reference map, across all species
Pyruvate; Acetyl-CoA; D-Glyceraldehyde 3-phosphate; Isopentenyl diphosphate; Dimethylallyl diphosphate; Acetoacetyl-CoA; Geranyl diphosphate; Geranylgeranyl diphosphate; (S)-3-Hydroxy-3-methylglutaryl-CoA; (R)-Mevalonate; trans,trans-Farnesyl diphosphate; (R)-5-Phosphomevalonate; (2E,6E)-Farnesol; (R)-5-Diphosphomevalonate; all-trans-Hexaprenyl diphosphate; cis-1,4-Polyisoprene; 2-trans,6-trans-Farnesal; all-trans-Nonaprenyl diphosphate; all-trans-Octaprenyl diphosphate; all-trans-Heptaprenyl diphosphate; Protein C-terminal S-farnesyl-L-cysteine; di-trans,poly-cis-Undecaprenyl diphosphate; Protein C-terminal S-farnesyl-L-cysteine methyl ester; Phytyl diphosphate; ditrans,polycis-Polyprenyl diphosphate; Polyprenol; 2-C-Methyl-D-erythritol 4-phosphate; 4-(Cytidine 5'-diphospho)-2-C-methyl-D-erythritol; 2-Phospho-4-(cytidine 5'-diphospho)-2-C-methyl-D-erythritol; 1-Deoxy-D-xylulose 5-phosphate; 2-C-Methyl-D-erythritol 2,4-cyclodiphosphate; 1-Hydroxy-2-methyl-2-butenyl 4-diphosphate; Isoprene; 2-cis,6-trans-Farnesyl diphosphate; all-trans-Decaprenyl diphosphate; trans,octacis-Decaprenyl diphosphate; Farnesylcysteine; 2-cis,6-cis-Farnesyl diphosphate; tritrans,heptacis-Undecaprenyl diphosphate; trans,polycis-Polyprenyl diphosphate; S-Farnesyl protein; trans,trans-Farnesyl phosphate; Isopentenyl phosphate; (R)-Mevalonate 3-phosphate; (R)-Mevalonate 3,5-bisphosphate; trans-Anhydromevalonate 5-phosphate

Name of this pathway: Terpenoid backbone biosynthesis - Sulfurospirillum diekertiae SL2-1
KEGG pathway suls00900
Class: Metabolism > Metabolism of terpenoids and polyketides

Terpenoids, also known as isoprenoids, are a large class of natural products consisting of isoprene (C5) units. There are two biosynthetic pathways, the mevalonate pathway and the non-mevalonate pathway or the MEP/DOXP pathway, for the terpenoid building blocks: isopentenyl diphosphate (IPP) and dimethylallyl diphosphate (DMAPP). The action of prenyltransferases then generates higher-order building blocks: geranyl diphosphate (GPP), farsenyl diphosphate (FPP), and geranylgeranyl diphosphate (GGPP), which are the precursors of monoterpenoids (C10), sesquiterpenoids (C15), and diterpenoids (C20), respectively. Condensation of these building blocks gives rise to the precursors of sterols (C30) and carotenoids (C40). The MEP/DOXP pathway is absent in higher animals and fungi, but in green plants the MEP/DOXP and mevalonate pathways co-exist in separate cellular compartments. The MEP/DOXP pathway, operating in the plastids, is responsible for the formation of essential oil monoterpenes and linalyl acetate, some sesquiterpenes, diterpenes, and carotenoids and phytol. The mevalonate pathway, operating in the cytosol, gives rise to triterpenes, sterols, and most sesquiterpenes.

## Related pathways
Glycolysis / Gluconeogenesis; Ubiquinone and other terpenoid-quinone biosynthesis; Cysteine and methionine metabolism
